Pathway: Novobiocin biosynthesis - Nitrospirillum viridazoti
KEGG pathway nao00401
Organism: Nitrospirillum viridazoti (Prokaryotes > Bacteria > Alphaproteobacteria > Nitrospirillum)
The steps and any description are KEGG's general ones. This genome's genes are matched to them by orthology.
Class: Metabolism > Biosynthesis of other secondary metabolites

Reactions:
L-Tyrosine <=> 3-(4-Hydroxyphenyl)pyruvate. L-Tyrosine + 2-Oxoglutarate <=> 3-(4-Hydroxyphenyl)pyruvate + L-Glutamate (R00734, EC 2.6.1.1, 2.6.1.57, 2.6.1.9). Catalysed by aspartate aminotransferase: Y958_02785; histidinol-phosphate aminotransferase: Y958_11315; aromatic-amino-acid transaminase: Y958_16210.
Prephenate => 3-(4-Hydroxyphenyl)pyruvate. Prephenate + NAD+ <=> 3-(4-Hydroxyphenyl)pyruvate + CO2 + NADH + H+ (R01728, EC 1.3.1.12). Catalysed by cyclohexadieny/prephenate dehydrogenase: Y958_11310.
